One subsystem of EMBL GEMs Acidothermus cellulolyticus 11B 11B ATCC 43068, a genome-scale metabolic model of Acidothermus cellulolyticus 11B 11B ATCC 43068: 4 reactions and 3 genes.
The model file names no subsystems; reactions are grouped by the subsystem or pathway that their identifiers have in BiGG, VMH, KEGG or MetaCyc, so a group may be only a fragment of its pathway.

1. Hydroxyacylglutathione hydrolase, EC 3.1.2.6
   H2O + (R)-S-Lactoylglutathione → Reduced glutathione + H+ + D-Lactate  (cytosol)
   Genes: WP_011719943.1

2. Lacaldehyde reductase (R-propane-1,2-diol forming), EC 1.1.1.77
   H+ + D-Lactaldehyde + NADH ⇌ (R)-Propane-1,2-diol + NAD+  (cytosol)

3. Methylglyoxal synthase, EC 4.2.3.3
   Dihydroxyacetone phosphate → Methylglyoxal + Phosphate  (cytosol)
   Genes: WP_011720463.1 (can also be spontaneous)

4. Aldose reductase (methylglyoxal), EC 1.1.1.-
   H+ + Methylglyoxal + NADPH → Acetol + NADP+  (cytosol)
   Genes: WP_011720550.1

Genes: WP_011720550.1, WP_011719943.1, WP_011720463.1

Subsystem: Methylglyoxal Metabolism